Pathway: Bacterial secretion system - Knoellia sp. S7-12
KEGG pathway kno03070
Organism: Knoellia sp. S7-12 (Prokaryotes > Bacteria > Actinomycetota > Knoellia)
Genes are placed on KEGG's reference pathway by orthology. The organism may not use every step.
Only part of this genome's gene assignments is listed here.
Class: Environmental Information Processing > Membrane transport

Gram-negative bacteria secrete a wide range of proteins whose functions include biogenesis of organelles, such as pilli and flagella, nutrient acquisition, virulence, and efflux of drugs and other toxins. Six distinct secretion systems have been shown to mediate protein export through the inner and outer membranes of Gram-negative bacteria. These pathways are highly conserved throughout the Gram-negative bacterial species. In Gram-positive bacteria, secreted proteins are commonly translocated across the single membrane by the Sec pathway or the two-arginine (Tat) pathway.

Genes:
secA (V6K52_14305): preprotein translocase subunit SecA [K03070; EC 7.4.2.8]
secD (V6K52_10860): protein translocase subunit SecD [K03072]
secE (V6K52_05225): preprotein translocase subunit SecE [K03073]
secF (V6K52_10855): preprotein translocase subunit SecF [K03074]
secG (V6K52_09825): preprotein translocase subunit SecG [K03075]
secY (V6K52_05420): preprotein translocase subunit SecY [K03076]
ffh (V6K52_13540): signal recognition particle subunit SRP54 [K03106; EC 3.6.5.4]
ftsY (V6K52_13575): fused signal recognition particle receptor [K03110]
tatA (V6K52_10410): sec-independent protein translocase protein TatA [K03116]
tatC (V6K52_10415): sec-independent protein translocase protein TatC [K03118]
yajC (V6K52_10865): preprotein translocase subunit YajC [K03210]
yidC (V6K52_19895): YidC/Oxa1 family membrane protein insertase [K03217]
